A KEGG organism pathway
Organism: Allocoprococcus comes (Prokaryotes > Bacteria > Clostridia > Allocoprococcus)
Derived from the reference map by orthology, which does not show that the pathway is active here.

Genes:
  I6K69_13990: aspartate/glutamate racemase family protein [K01779; EC 5.1.1.13]

Name of this pathway: Nonribosomal peptide structures - Allocoprococcus comes
KEGG pathway ccom01054
Class: Metabolism > Metabolism of terpenoids and polyketides
